A KEGG organism pathway
Organism: Gossypium raimondii (Eukaryotes > Plants > Eudicots > Mallow family)
Genes are placed on KEGG's reference pathway by orthology. The organism may not use every step.

[Reaction sequence 1]
1. Phosphoenolpyruvate => Oxaloacetate. Orthophosphate + Oxaloacetate <=> H2O + Phosphoenolpyruvate + CO2 (R00345, EC 4.1.1.31). Catalysed by phosphoenolpyruvate carboxylase: 105763582, 105764585, 105778235, 105782238, 105792815, 105798019.
2. Oxaloacetate <=> (S)-Malate. (S)-Malate + NADP+ <=> Oxaloacetate + NADPH + H+ (R00343, EC 1.1.1.82). Catalysed by malate dehydrogenase (NADP+): 105780485.
3. (S)-Malate <=> Pyruvate + CO2. (S)-Malate + NADP+ <=> Pyruvate + CO2 + NADPH + H+ (R00216, EC 1.1.1.40). Catalysed by malate dehydrogenase (oxaloacetate-decarboxylating)(NADP+): 105762242, 105770329, 105773911, 105776862, 105788019, 105789558.
4. Pyruvate <=> Phosphoenolpyruvate. ATP + Pyruvate + Orthophosphate <=> AMP + Phosphoenolpyruvate + Diphosphate (R00206, EC 2.7.9.1). Catalysed by pyruvate, orthophosphate dikinase: 105777958.

[Reaction sequence 2]
1. Pyruvate + Thiamin diphosphate => 2-(alpha-Hydroxyethyl)thiamine diphosphate. Pyruvate + Thiamin diphosphate <=> 2-(alpha-Hydroxyethyl)thiamine diphosphate + CO2 (R00014, EC 1.2.4.1). Catalysed by pyruvate dehydrogenase E1 component subunit alpha: 105763965, 105764810, 105766120, 105794709, 105802846; pyruvate dehydrogenase E1 component subunit beta: 105764242, 105769508, 105773660, 105773939, 105774430, 105794801.
2. 2-(alpha-Hydroxyethyl)thiamine diphosphate + Enzyme N6-(lipoyl)lysine <=> [Dihydrolipoyllysine-residue acetyltransferase] S-acetyldihydrolipoyllysine + Thiamin diphosphate (R03270, EC 1.2.4.1). Catalysed by pyruvate dehydrogenase E1 component subunit alpha: 105763965, 105764810, 105766120, 105794709, 105802846; pyruvate dehydrogenase E1 component subunit beta: 105764242, 105769508, 105773660, 105773939, 105774430, 105794801.
3. [Dihydrolipoyllysine-residue acetyltransferase] S-acetyldihydrolipoyllysine <=> Acetyl-CoA + Enzyme N6-(dihydrolipoyl)lysine. Acetyl-CoA + Enzyme N6-(dihydrolipoyl)lysine <=> CoA + [Dihydrolipoyllysine-residue acetyltransferase] S-acetyldihydrolipoyllysine (R02569, EC 2.3.1.12). Catalysed by pyruvate dehydrogenase E2 component (dihydrolipoyllysine-residue acetyltransferase): 105767364, 105769944, 105773636, 105776709, 105782431.
- Alternative to steps 1-3: Pyruvate => Acetyl-CoA. Pyruvate + CoA + NAD+ <=> Acetyl-CoA + CO2 + NADH + H+ (R00209, EC 1.2.1.104). Catalysed by pyruvate dehydrogenase E1 component subunit alpha: 105763965, 105764810, 105766120, 105794709, 105802846; pyruvate dehydrogenase E1 component subunit beta: 105764242, 105769508, 105773660, 105773939, 105774430, 105794801; dihydrolipoyl dehydrogenase: 105796931, 105798889, 105800709; pyruvate dehydrogenase E2 component (dihydrolipoyllysine-residue acetyltransferase): 105767364, 105769944, 105773636, 105776709, 105782431.
4. Enzyme N6-(dihydrolipoyl)lysine <=> Enzyme N6-(lipoyl)lysine. Enzyme N6-(dihydrolipoyl)lysine + NAD+ <=> Enzyme N6-(lipoyl)lysine + NADH + H+ (R07618, EC 1.8.1.4). Catalysed by dihydrolipoyl dehydrogenase: 105796931, 105798889, 105800709.

[Further reactions]
- Oxaloacetate <=> (S)-Malate. (S)-Malate + NAD+ <=> Oxaloacetate + NADH + H+ (R00342, EC 1.1.1.37). Catalysed by malate dehydrogenase: 105762413, 105777427, 105796729, 105800362; malate dehydrogenase: 105766386, 105778421, 105786046, 105787721, 105787934, 105788417, 105802055.
- Phosphoenolpyruvate => Pyruvate. ATP + Pyruvate <=> ADP + Phosphoenolpyruvate (R00200, EC 2.7.1.40). Catalysed by pyruvate kinase: 105762758, 105765485, 105777236, 105777601, 105783989, 105786377, 105786378, 105789078, 105790923, 105791124, 105791144, 105792278, 105795002, 105799715, 105800563, 105801988.
- Acetyl phosphate => Acetate. Acetyl phosphate + H2O <=> Acetate + Orthophosphate (R00317, EC 3.6.1.7). Catalysed by acylphosphatase: 105767975, 105799756.
- Acetate <=> Acetyl adenylate. ATP + Acetate <=> Diphosphate + Acetyl adenylate (R00316, EC 6.2.1.1). Catalysed by acetyl-CoA synthetase: 105772620, 105780292; acetate/butyrate---CoA ligase: 105777138, 105796889, 105796890, 105798883.
- Acetyl adenylate <=> Acetyl-CoA. Acetyl adenylate + CoA <=> AMP + Acetyl-CoA (R00236, EC 6.2.1.1). Catalysed by acetyl-CoA synthetase: 105772620, 105780292; acetate/butyrate---CoA ligase: 105777138, 105796889, 105796890, 105798883.
- Acetyl-CoA => Acetoacetyl-CoA. 2 Acetyl-CoA <=> CoA + Acetoacetyl-CoA (R00238, EC 2.3.1.9). Catalysed by acetyl-CoA C-acetyltransferase: 105773847, 105803403.
- Acetyl-CoA => (S)-Malate. (S)-Malate + CoA <=> Acetyl-CoA + H2O + Glyoxylate (R00472, EC 2.3.3.9). Catalysed by malate synthase: 105786467.
- (S)-Malate <=> Pyruvate. (S)-Malate + NAD+ <=> Pyruvate + CO2 + NADH + H+ (R00214, EC 1.1.1.39). Catalysed by malate dehydrogenase (decarboxylating): 105779788, 105797262, 105802672.
- Acetyl-CoA => Malonyl-CoA. ATP + Acetyl-CoA + HCO3- <=> ADP + Orthophosphate + Malonyl-CoA (R00742, EC 6.4.1.2). Catalysed by acetyl-CoA carboxylase, biotin carboxylase subunit: 105789087, 105793873; acetyl-CoA carboxylase carboxyl transferase subunit alpha: 105763841, 105779648, 105785363; acetyl-CoA carboxylase carboxyl transferase subunit beta: accD (11538494); acetyl-CoA carboxylase biotin carboxyl carrier protein: 105773563, 105780508, 105782707, 105798126; acetyl-CoA carboxylase / biotin carboxylase 1: 105770196, 105786130.
- Acetyl-CoA => alpha-Isopropylmalate. alpha-Isopropylmalate + CoA <=> Acetyl-CoA + 3-Methyl-2-oxobutanoic acid + H2O (R01213, EC 2.3.3.13). Catalysed by 2-isopropylmalate synthase: 105776650, 105794011, 128033910.
- (R)-Lactate => Pyruvate. (R)-Lactate + 2 Ferricytochrome c <=> Pyruvate + 2 Ferrocytochrome c + 2 H+ (R00197, EC 1.1.2.4). Catalysed by D-lactate dehydrogenase (cytochrome): 105799596.
- Oxaloacetate <=> Phosphoenolpyruvate. ATP + Oxaloacetate <=> ADP + Phosphoenolpyruvate + CO2 (R00341, EC 4.1.1.49). Catalysed by phosphoenolpyruvate carboxykinase (ATP): 105763500, 105787729, 105804096.
- Phosphoenolpyruvate => Pyruvate. Nucleoside triphosphate + Pyruvate <=> NDP + Phosphoenolpyruvate (R02320, EC 2.7.1.40). Catalysed by pyruvate kinase: 105762758, 105765485, 105777236, 105777601, 105783989, 105786377, 105786378, 105789078, 105790923, 105791124, 105791144, 105792278, 105795002, 105799715, 105800563, 105801988.
- (S)-Malate <=> Fumarate. (S)-Malate <=> Fumarate + H2O (R01082, EC 4.2.1.2). Catalysed by fumarate hydratase, class II: 105781570, 105790430, 105793278, 105794532.
- (S)-Lactate <=> Pyruvate. (S)-Lactate + NAD+ <=> Pyruvate + NADH + H+ (R00703, EC 1.1.1.27). Catalysed by L-lactate dehydrogenase: 105765136, 105770522, 105789910.
- Ethanol <=> Acetaldehyde. Ethanol + NADP+ <=> Acetaldehyde + NADPH + H+ (R00746, EC 1.1.1.2). Catalysed by alcohol dehydrogenase (NADP+): 105761840, 105764409, 105779420, 105779421, 105779422, 105779423, 105782346, 105785113, 105794302, 105799827.
- Acetaldehyde <=> Acetate. Acetaldehyde + NAD+ + H2O <=> Acetate + NADH + H+ (R00710, EC 1.2.1.3). Catalysed by aldehyde dehydrogenase (NAD+): 105764264, 105765714, 105768632, 105768765, 105771253, 105773428, 105779810, 105787498, 105797162; aldehyde dehydrogenase family 7 member A1: 105773235.
- Ethanol <=> Acetaldehyde. Ethanol + NAD+ <=> Acetaldehyde + NADH + H+ (R00754, EC 1.1.1.1). Catalysed by alcohol dehydrogenase: 105791293, 105792717; S-(hydroxymethyl)glutathione dehydrogenase / alcohol dehydrogenase: 105765953, 105771659, 105774009, 105775662, 105783931, 105787974, 105792028, 105798571; alcohol dehydrogenase class-P: 105786169, 105797077, 105797078, 105797084, 105797087, 105798734, 105798735, 105800905, 105802323.
- (R)-S-Lactoylglutathione => (R)-Lactate. (R)-S-Lactoylglutathione + H2O <=> Glutathione + (R)-Lactate (R01736, EC 3.1.2.6). Catalysed by hydroxyacylglutathione hydrolase: 105776591, 105780216, 105796375, 105800442.
- Methylglyoxal => (R)-Lactate. (R)-Lactate <=> Methylglyoxal + H2O (R09796, EC 4.2.1.130). Catalysed by D-lactate dehydratase: 105788832, 105803151.
- (R)-S-Lactoylglutathione <=> Methylglyoxal. (R)-S-Lactoylglutathione <=> Glutathione + Methylglyoxal (R02530, EC 4.4.1.5). Catalysed by lactoylglutathione lyase: 105770749, 105772860, 105773021, 105774238, 105774580, 105783636, 105788985, 105788986, 105792903.

[Compounds on the reference map, across all species]
Pyruvate; Acetyl-CoA; Acetate; Oxaloacetate; Succinate; Formate; Thiamin diphosphate; Phosphoenolpyruvate; Malonyl-CoA; Acetaldehyde; Fumarate; (S)-Malate; (S)-Lactate; Acetyl phosphate; (R)-Lactate; Acetoacetyl-CoA; (S)-Lactaldehyde; Ethanol; Methylglyoxal; (R)-Lactaldehyde; (R)-2-Hydroxybutane-1,2,4-tricarboxylate; (R)-2-Ethylmalate; alpha-Isopropylmalate; Acetylenedicarboxylate; (R)-S-Lactoylglutathione; 2-Hydroxyethylenedicarboxylate; 2-(alpha-Hydroxyethyl)thiamine diphosphate; Acetyl adenylate; 2-Propylmalate; Enzyme N6-(lipoyl)lysine; Enzyme N6-(dihydrolipoyl)lysine; [Dihydrolipoyllysine-residue acetyltransferase] S-acetyldihydrolipoyllysine

The pathway described above: Pyruvate metabolism - Gossypium raimondii
KEGG pathway gra00620
Class: Metabolism > Carbohydrate metabolism

[Modules complete in this genome]
- C4-dicarboxylic acid cycle, NADP - malic enzyme type (M00172)
- CAM (Crassulacean acid metabolism), dark (M00168)
- Pyruvate oxidation, pyruvate => acetyl-CoA (M00307)
- CAM (Crassulacean acid metabolism), light (M00169)

[Related pathways]
- Glycolysis / Gluconeogenesis; Citrate cycle (TCA cycle); Fatty acid biosynthesis; Alanine, aspartate and glutamate metabolism; Glycine, serine and threonine metabolism; Valine, leucine and isoleucine biosynthesis; Lysine biosynthesis; Glyoxylate and dicarboxylate metabolism; Propanoate metabolism; Butanoate metabolism; Nicotinate and nicotinamide metabolism
